1,6-anhydro-N-acetylmuramate degradation in Paraburkholderia rhizosphaerae

Class: Amino-sugar metabolism. Proteins placed by automatic annotation (unreviewed entries).

Member: anhydro-N-acetylmuramic acid kinase (EC 2.7.1.170). Genes: anmK (BX592_109133, A0A4R8LS98)
  1,6-anhydro-N-acetyl-beta-muramate + ATP + H2O = N-acetyl-D-muramate 6-phosphate + ADP + H(+) [RHEA:24952]
